L-lysine biosynthesis via DAP pathway in Peribacillus cavernae

Class: Amino-acid biosynthesis. Proteins placed by automatic annotation (unreviewed entries).

Sub-pathway: (S)-tetrahydrodipicolinate from L-aspartate
Step 1 of 4: aspartate kinase (EC 2.7.2.4). Genes: dapG (ELQ35_09170, A0A3S0UFM3), ELQ35_22070 (A0A3S0VDR5), ELQ35_12025 (A0A433HJM7)
  L-aspartate + ATP = 4-phospho-L-aspartate + ADP [RHEA:23776]
Step 2 of 4: aspartate-semialdehyde dehydrogenase (EC 1.2.1.11). Genes: asd (ELQ35_09165, A0A3S1B8F5)
  L-aspartate 4-semialdehyde + phosphate + NADP(+) = 4-phospho-L-aspartate + NADPH + H(+) [RHEA:24284]
Step 3 of 4: 4-hydroxy-tetrahydrodipicolinate synthase (EC 4.3.3.7). Genes: dapA (ELQ35_09175, A0A433HQC1), hpaI (ELQ35_04665, A0A433HRF2)
  L-aspartate 4-semialdehyde + pyruvate = (2S,4S)-4-hydroxy-2,3,4,5-tetrahydrodipicolinate + H2O + H(+) [RHEA:34171]
Step 4 of 4: 4-hydroxy-tetrahydrodipicolinate reductase (EC 1.17.1.8). Genes: dapB (ELQ35_10180, A0A3S0VCG5)
  (S)-2,3,4,5-tetrahydrodipicolinate + NADP(+) + H2O = (2S,4S)-4-hydroxy-2,3,4,5-tetrahydrodipicolinate + NADPH + H(+) [RHEA:35331]
  (S)-2,3,4,5-tetrahydrodipicolinate + NAD(+) + H2O = (2S,4S)-4-hydroxy-2,3,4,5-tetrahydrodipicolinate + NADH + H(+) [RHEA:35323]

Sub-pathway: LL-2,6-diaminopimelate from (S)-tetrahydrodipicolinate (acetylase route)
Step 1 of 3: tetrahydrodipicolinate N-acetyltransferase (EC 2.3.1.89). Genes: dapD (ELQ35_08000, A0A3S0UFB5)
  (S)-2,3,4,5-tetrahydrodipicolinate + acetyl-CoA + H2O = L-2-acetamido-6-oxoheptanedioate + CoA [RHEA:13085]
Step 3 of 3: N-acetyldiaminopimelate deacetylase (EC 3.5.1.47). Genes: ELQ35_08005 (A0A3S0U3N7)
  N-acetyl-(2S,6S)-2,6-diaminopimelate + H2O = (2S,6S)-2,6-diaminopimelate + acetate [RHEA:20405]

Sub-pathway: DL-2,6-diaminopimelate from LL-2,6-diaminopimelate
Step 1 of 1: diaminopimelate epimerase (EC 5.1.1.7). Genes: dapF (ELQ35_00135, A0A3S0VQD8)
  (2S,6S)-2,6-diaminopimelate = meso-2,6-diaminopimelate [RHEA:15393]

Sub-pathway: L-lysine from DL-2,6-diaminopimelate
Step 1 of 1: diaminopimelate decarboxylase (EC 4.1.1.20). Genes: lysA (ELQ35_18585, A0A433HDW0)
  meso-2,6-diaminopimelate + H(+) = L-lysine + CO2 [RHEA:15101]
